# Cell cycle organisation > mitosis and meiosis > meiotic recombination > DNA strand exchange > RAD51c-XRCC3 accessory DSB repair heterodimer > component RAD51C

Organism: Arabidopsis thaliana
Source: MapMan bin assignment (PLAZA 5.0)

Genes assigned to this bin (1):
- RAD51C (RAS associated with diabetes protein 51C)

Identifier: 13.3.5.4.3.1
Parent bin: Cell cycle organisation > mitosis and meiosis > meiotic recombination > DNA strand exchange > RAD51c-XRCC3 accessory DSB repair heterodimer
